Target: Picalm
Organism: Rattus norvegicus (translated from human by orthology)
Identifier: A0A0G2JTT2

Regulation collected from pathway and interaction resources:
Pimreg inhibits Picalm [SIGNOR; PMID 16491119]
Pimregl1 inhibits Picalm [SIGNOR; PMID 16491119]
Signalling regulators without a cited paper, each activates Picalm: Ppp2ca, Ppp2cal1, Ppp2r1a, Ppp3ca, Ppp3cb, Ppp3cc [Wang]
Foxp3 regulates transcription of Picalm [HTRIdb; PMID 20554955]
Yy1 induces transcription of Picalm [ORegAnno, DoRothEA confidence D; PMID 22951020]
Binding partners, no direction known: Ap2a1 [HPRD, Wang; PMID 10436022]; Eps15 [HINT, LMPID; PMID 26496610, 35044719, 12807910]